Pathway: One carbon pool by folate - Thermococcus cleftensis
KEGG pathway thm00670
Organism: Thermococcus cleftensis (Prokaryotes > Archaea > Methanobacteriota > Thermococcus)
The steps and any description are KEGG's general ones. This genome's genes are matched to them by orthology.
Class: Metabolism > Metabolism of cofactors and vitamins

[Methionine degradation (module M00035, partly present)]
(1) L-Methionine => S-Adenosyl-L-methionine. Orthophosphate + Diphosphate + S-Adenosyl-L-methionine <=> ATP + L-Methionine + H2O (R00177, EC 2.5.1.6). Catalysed by S-adenosylmethionine synthetase: CL1_0126.
(2) S-Adenosyl-L-methionine => S-Adenosyl-L-homocysteine. S-Adenosyl-L-methionine + DNA cytosine <=> S-Adenosyl-L-homocysteine + 5-Methylcytosine in DNA (R04858, EC 2.1.1.37). Catalysed by DNA (cytosine-5)-methyltransferase 1: CL1_1080, CL1_1491.
(3) S-Adenosyl-L-homocysteine => L-Homocysteine. S-Adenosyl-L-homocysteine + H2O <=> Adenosine + L-Homocysteine (R00192, EC 3.13.2.1). Catalysed by adenosylhomocysteinase: CL1_1522.
(4) L-Serine + L-Homocysteine => L-Cystathionine. Reaction R01290. No gene is listed for this step.

[Further reactions]
* Tetrahydrofolate <=> 5,10-Methylenetetrahydrofolate. 5,10-Methylenetetrahydrofolate + Glycine + H2O <=> Tetrahydrofolate + L-Serine (R00945, EC 2.1.2.1). Catalysed by glycine hydroxymethyltransferase: CL1_1869.
* Tetrahydrofolate <=> 5,10-Methylenetetrahydrofolate. [Protein]-S8-aminomethyldihydrolipoyllysine + Tetrahydrofolate <=> Dihydrolipoylprotein + 5,10-Methylenetetrahydrofolate + Ammonia (R04125, EC 2.1.2.10). Catalysed by glycine cleavage system T protein (aminomethyltransferase): CL1_1227.
* 5,10-Methylenetetrahydrofolate <=> Tetrahydrofolate. 5,10-Methylenetetrahydrofolate + dUMP + NADPH + H+ <=> Tetrahydrofolate + dTMP + NADP+ (R06613, EC 2.1.1.148). Catalysed by thymidylate synthase (FAD): CL1_0251.
* 5,10-Methenyltetrahydrofolate => Folinic acid. Folinic acid <=> 5,10-Methenyltetrahydrofolate + H2O (R02300, EC 2.1.2.10). Catalysed by glycine cleavage system T protein (aminomethyltransferase): CL1_1227.

[Other genes on the map]
* CL1_0436: putative glycine dehydrogenase subunit 1 [K00282; EC 1.4.4.2]
* CL1_0437: putative glycine dehydrogenase subunit 2 [K00283; EC 1.4.4.2]
* CL1_1436: glycine cleavage system protein H [K02437]
